A KEGG organism pathway
Organism: Thermobifida alba (Prokaryotes > Bacteria > Actinomycetota > Thermobifida)
Derived from the reference map by orthology, which does not show that the pathway is active here.
Only part of this genome's gene assignments is listed here.

## Reactions
- beta-Alanine <=> 3-Oxopropanoate. beta-Alanine + 2-Oxoglutarate <=> 3-Oxopropanoate + L-Glutamate (R00908, EC 2.6.1.19). Catalysed by 4-aminobutyrate aminotransferase / (S)-3-amino-2-methylpropionate transaminase / 5-aminovalerate transaminase: gabT (FOF52_21425).
- 3-Aminopropanal => beta-Alanine. 3-Aminopropanal + NAD+ + H2O <=> beta-Alanine + NADH + H+ (R00904, EC 1.2.1.3). Catalysed by aldehyde dehydrogenase (NAD+): FOF52_03460.
- 4-Aminobutyraldehyde => 4-Aminobutanoate. 4-Aminobutyraldehyde + NAD+ + H2O <=> 4-Aminobutanoate + NADH + H+ (R02549, EC 1.2.1.3). Catalysed by aldehyde dehydrogenase (NAD+): FOF52_03460.

The pathway described above: beta-Alanine metabolism - Thermobifida alba
KEGG pathway talx00410
Class: Metabolism > Metabolism of other amino acids
